L-tyrosine biosynthesis in Halobacillus dabanensis

Class: Amino-acid biosynthesis. Proteins placed by automatic annotation (unreviewed entries).

Sub-pathway: (4-hydroxyphenyl)pyruvate from prephenate (NAD(+) route)
Step 1 of 1: prephenate dehydrogenase (EC 1.3.1.12). Genes: SAMN04487936_106101 (A0A1I3VYW6)
  prephenate + NAD(+) = 3-(4-hydroxyphenyl)pyruvate + CO2 + NADH [RHEA:13869]
